Organism: Marchantia polymorpha
Source: MapMan bin assignment (PLAZA 5.0)

Genes assigned to this bin (1):
- Mapoly0012s0161

MapMan bin: Solute transport > carrier-mediated transport > DMT superfamily > NST-TPT group > nucleotide sugar transporter (CSTLP)
Identifier: 24.2.1.1.7
Parent bin: Solute transport > carrier-mediated transport > DMT superfamily > NST-TPT group
